Lipopolysaccharide biosynthesis in Haemophilus parahaemolyticus HK385
Subsystem of AGORA2 Haemophilus parahaemolyticus HK385, a genome-scale metabolic model of Haemophilus parahaemolyticus HK385, version 2.01. It holds 30 reactions and 17 genes.
Reactions are grouped by the subsystem they have in other AGORA2 strains.

1. 3-deoxy-D-manno-octulosonic-acid 8-phosphate synthease, reversible, EC 2.5.1.55
   D-Arabinose 5-phosphate + H2O + Phosphoenolpyruvate ⇌ 3-Deoxy-D-manno-octulosonate 8-phosphate + phosphate  (cytoplasm)
   Genes: HMPREF1050_RS03475

2. 3-deoxy-manno-octulosonate-8-phosphatase, EC 3.1.3.45
   H2O + 3-Deoxy-D-manno-octulosonate 8-phosphate → 3-Deoxy-D-manno-2-octulosonate + phosphate  (cytoplasm)
   Genes: HMPREF1050_RS01060

3. 3-deoxy-manno-octulosonate cytidylyltransferase, EC 2.7.7.38
   CTP + 3-Deoxy-D-manno-2-octulosonate → CMP-3-deoxy-D-manno-octulosonate + Diphosphate  (cytoplasm)
   Genes: HMPREF1050_RS02435

4. 3-deoxy-D-manno-octulosonic acid transferase, EC 2.4.99.13
   CMP-3-deoxy-D-manno-octulosonate + KDO-lipid IV(A) ⇌ CMP + H+ + KDO(2)-lipid IV(A)  (cytoplasm)
   Genes: HMPREF1050_RS00320

5. Endotoxin Synthesis (lauroyl transferase), EC 2.3.1.-
   Dodecanoyl-ACP (n-C12:0ACP) + KDO(2)-lipid IV(A) → acyl carrier protein + KDO(2)-lipid IV(A) with laurate  (cytoplasm)
   Genes: HMPREF1050_RS06990 or HMPREF1050_RS01580

6. Endotoxin Synthesis (myristoyl transferase), EC 2.3.1.-
   KDO(2)-lipid IV(A) with laurate + Myristoyl-ACP (n-C14:0ACP) → acyl carrier protein + KDO(2)-lipid (A)  (cytoplasm)

7. heptosyltransferase I (LPS core synthesis), EC 2.4.1.-
   ADP-L-glycero-D-manno-heptose + KDO(2)-lipid (A) → ADP + H+ + heptosyl-kdo2-lipidA  (cytoplasm)
   Genes: HMPREF1050_RS09040

8. heptosyltransferase II (LPS core synthesis), EC 2.4.1.-
   ADP-L-glycero-D-manno-heptose + heptosyl-kdo2-lipidA → ADP + H+ + heptosyl-heptosyl-kdo2-lipidA  (cytoplasm)
   Genes: HMPREF1050_RS03540 or HMPREF1050_RS09340 or HMPREF1050_RS09045

9. LPS heptose kinase I (LPS core synthesis), EC 2.7.1.166
   ATP + heptosyl-heptosyl-kdo2-lipidA → ADP + H+ + phospho-heptosyl-heptosyl-kdo2-lipidA  (cytoplasm)

10. heptosyltransferase III (LPS core synthesis), EC 2.4.1.-
   ADP-L-glycero-D-manno-heptose + phospho-heptosyl-heptosyl-kdo2-lipidA → ADP + H+ + heptosyl-phospho-heptosyl-heptosyl-kdo2-lipidA  (cytoplasm)

11. LPS heptose kinase II (LPS core synthesis), EC 2.7.1.167
   ATP + heptosyl-phospho-heptosyl-heptosyl-kdo2-lipidA → ADP + H+ + phospho-heptosyl-phospho-heptosyl-heptosyl-kdo2-lipidA  (cytoplasm)

12. 3-deoxy-D-manno-octulosonic acid transferase III (LPS core biosynthesis), EC 2.4.99.12
   CMP-3-deoxy-D-manno-octulosonate + phospho-heptosyl-phospho-heptosyl-heptosyl-kdo2-lipidA → CMP + H+ + kdo-phospho-heptosyl-phospho-heptosyl-heptosyl-kdo2-lipidA  (cytoplasm)

13. rhamnosyltransferase I (LPS core biosynthesis), EC 2.4.1.-
   dTDP-L-rhamnose + kdo-phospho-heptosyl-phospho-heptosyl-heptosyl-kdo2-lipidA → dTDP + H+ + inner core oligosaccharide lipid A (E coli)  (cytoplasm)

14. glucosyltransferase I (LPS core synthesis), EC 2.4.1.-
   inner core oligosaccharide lipid A (E coli) + UDPglucose → glucosyl-inner core oligosaccharide lipid A + H+ + UDP  (cytoplasm)

15. galactosyltransferase I (LPS core synthesis), EC 2.4.1.-
   glucosyl-inner core oligosaccharide lipid A + UDPglucose → galactosyl-glucosyl-inner core oligosaccharide lipid A + H+ + UDP  (cytoplasm)

16. glucosyltransferase II (LPS core synthesis), EC 2.4.1.-
   galactosyl-glucosyl-inner core oligosaccharide lipid A + UDPglucose → glucosyl-galactosyl-glucosyl-inner core oligosaccharide lipid A + H+ + UDP  (cytoplasm)

17. glucosyltransferase III (LPS core synthesis), EC 2.4.1.-
   glucosyl-galactosyl-glucosyl-inner core oligosaccharide lipid A + UDPglucose → glucosyl-glucosyl-galactosyl-glucosyl-inner core oligosaccharide lipid A + H+ + UDP  (cytoplasm)

18. heptosyltransferase IV (LPS core synthesis), EC 2.4.1.56
   ADP-L-glycero-D-manno-heptose + glucosyl-glucosyl-galactosyl-glucosyl-inner core oligosaccharide lipid A → ADP + core oligosaccharide lipid A + H+  (cytoplasm)

19. 3-deoxy-D-manno-octulosonic acid transferase, EC 2.4.99.12
   CMP-3-deoxy-D-manno-octulosonate + 2,3,23-Tetrakis(beta-hydroxymyristoyl)-D-glucosaminyl-1,6-beta-D-glucosamine 1,4-bisphosphate → CMP + H+ + KDO-lipid IV(A)  (cytoplasm)
   Genes: HMPREF1050_RS00320

20. sedoheptulose 7-phosphate isomerase (reversible), EC 5.3.1.-
   Sedoheptulose 7-phosphate ⇌ D-Glycero-D-manno-heptose 7-phosphate  (cytoplasm)

21. D-glycero-D-manno-heptose 7-phosphate kinase, EC 2.7.1.167, 2.7.7.70
   ATP + D-Glycero-D-manno-heptose 7-phosphate → ADP + D-Glycero-D-manno-heptose 1,7-bisphosphate + H+  (cytoplasm)

22. D-glycero-D-manno-heptose 1,7-bisphosphate phosphatase, EC 3.1.3.82, 3.1.3.83
   D-Glycero-D-manno-heptose 1,7-bisphosphate + H2O → D-Glycero-D-manno-heptose 1-phosphate + phosphate  (cytoplasm)
   Genes: HMPREF1050_RS06010

23. D-glycero-D-manno-hepose 1-phosphate adenyltransferase, EC 2.7.1.167, 2.7.7.70
   ATP + D-Glycero-D-manno-heptose 1-phosphate + H+ → ADP-D-glycero-D-manno-heptose + Diphosphate  (cytoplasm)

24. ADP-D-glycero-D-manno-heptose epimerase, EC 5.1.3.20
   ADP-D-glycero-D-manno-heptose → ADP-L-glycero-D-manno-heptose  (cytoplasm)
   Genes: HMPREF1050_RS03180

25. dTDP-4-dehydrorhamnose reductase, reversible, EC 1.1.1.133
   dTDP-4-dehydro-6-deoxy-L-mannose(2-) + H+ + NADPH ⇌ dTDP-L-rhamnose + NADP+  (cytoplasm)

26. UDP-3-O-acetylglucosamine deacetylase, EC 3.5.1.108
   H2O + UDP-3-O-(3-hydroxytetradecanoyl)-N-acetylglucosamine → Acetate + UDP-3-O-(3-hydroxytetradecanoyl)-D-glucosamine  (cytoplasm)
   Genes: HMPREF1050_RS08405

27. UDP-3-O-(3-hydroxymyristoyl)glucosamine acyltransferase, EC 2.3.1.191
   (R)-3-Hydroxytetradecanoyl-[acyl-carrier protein] + UDP-3-O-(3-hydroxytetradecanoyl)-D-glucosamine → acyl carrier protein + H+ + UDP-2,3-bis(3-hydroxytetradecanoyl)glucosamine  (cytoplasm)
   Genes: HMPREF1050_RS04030

28. Lipid A disaccaride synthase, EC 2.4.1.182
   2,3-Bis(3-hydroxytetradecanoyl)-beta-D-glucosaminyl 1-phosphate + UDP-2,3-bis(3-hydroxytetradecanoyl)glucosamine → H+ + Lipid A Disaccharide + UDP  (cytoplasm)
   Genes: HMPREF1050_RS06410

29. Tetraacyldisaccharide 4kinase, EC 2.7.1.130
   ATP + Lipid A Disaccharide → ADP + H+ + 2,3,23-Tetrakis(beta-hydroxymyristoyl)-D-glucosaminyl-1,6-beta-D-glucosamine 1,4-bisphosphate  (cytoplasm)
   Genes: HMPREF1050_RS05605

30. UDP-sugar hydrolase, EC 3.6.1.45
   H2O + UDP-2,3-bis(3-hydroxytetradecanoyl)glucosamine → 2 H+ + 2,3-Bis(3-hydroxytetradecanoyl)-beta-D-glucosaminyl 1-phosphate + UMP  (cytoplasm)
   Genes: HMPREF1050_RS07630